Carbohydrate metabolism > starch metabolism > granule initiation > initiation factor (PTST3)
Physcomitrium patens, MapMan bin assignment (MapMan store resource 542)

Identifier: 3.2.1.2
Parent bin: Carbohydrate metabolism > starch metabolism > granule initiation

Genes assigned to this bin (2):
- pp3c9_1150v3.1
- pp3c15_1130v3.1
